Organism: Halomonas caseinilytica. Proteins placed by automatic annotation (unreviewed entries).

Other members. Genes: SAMN05192556_101128 (A0A1M6MQR3), SAMN05192556_104147 (A0A1M6U4S6)

Pathway: siroheme biosynthesis (porphyrin-containing compound metabolism) in Halomonas caseinilytica.
